Clusters of the STRING functional association network
Organism: Morganella morganii

DNA-directed DNA polymerase activity, and DNA damage sensor activity: dnaQ, dinB, recA, holA, dinG, sulA, AMG69457.1, holE_4, dinG_1, topB, AMG70467.1, AMG70468.1, AMG70537.1, AMG70577.1, dnaX, sbcD, AMG70994.1, holC, mutL, AMG71444.1, dnaN, polA, lexA, AMG72007.1, AMG72110.1, xni, dnaE, mutS
Mixed, incl. SOS response, and DNA repair complex: dinB, recA, dinG, sulA, AMG69457.1, dinG_1, topB, AMG70467.1, AMG70468.1, AMG70577.1, sbcD, AMG70994.1, mutL, AMG71444.1, polA, lexA, AMG72110.1, xni, mutS
Mixed, incl. DNA damage sensor activity, and Helix-hairpin-helix class 2 (Pol1 family) motifs: recA, dinG, dinG_1, topB, AMG70577.1, sbcD, AMG70994.1, mutL, AMG71444.1, polA, xni, mutS
Mixed, incl. Viral life cycle, and DNA alkylation: AMG69486.1, AMG69490.1, AMG69491.1, AMG69492.1, AMG69493.1, AMG69494.1, AMG70217.1, AMG70680.1, AMG70681.1, AMG71012.1, AMG71013.1, AMG72336.1, AMG71014.1, AMG71015.1, AMG71016.1, AMG71017.1, AMG71018.1, AMG71019.1, AMG71020.1, AMG71021.1, AMG71022.1, AMG71023.1, AMG71024.1, AMG71025.1, AMG71026.1, AMG71027.1, AMG71028.1, AMG71029.1, AMG71030.1, AMG71031.1, AMG71032.1, AMG71033.1, AMG71034.1, AL531_12145, AMG71038.1, AMG71039.1, AMG71040.1, AMG71041.1, AMG71042.1, AMG72337.1, AMG71043.1, AMG71044.1, AMG71045.1
Mixed, incl. Viral life cycle, and Phage portal protein: AMG69486.1, AMG69490.1, AMG69491.1, AMG69492.1, AMG69493.1, AMG69494.1, AMG70217.1, AMG71012.1, AMG71013.1, AMG72336.1, AMG71014.1, AMG71015.1, AMG71016.1, AMG71017.1, AMG71018.1, AMG71019.1, AMG71020.1, AMG71021.1, AMG71022.1, AMG71023.1, AMG71024.1, AMG71025.1, AMG71026.1, AMG71027.1, AMG71028.1, AMG71029.1, AMG71030.1, AMG71031.1, AMG71032.1, AMG71033.1, AMG71034.1
Mixed, incl. Viral life cycle, and Phage portal protein: AMG70217.1, AMG71012.1, AMG71013.1, AMG72336.1, AMG71014.1, AMG71015.1, AMG71016.1, AMG71017.1, AMG71018.1, AMG71019.1, AMG71020.1, AMG71021.1, AMG71022.1, AMG71023.1, AMG71024.1, AMG71025.1, AMG71026.1, AMG71027.1, AMG71028.1, AMG71029.1, AMG71030.1, AMG71031.1, AMG71032.1, AMG71033.1, AMG71034.1
Mixed, incl. Viral capsid assembly, and Exit from host cell: AMG71017.1, AMG71019.1, AMG71020.1, AMG71021.1, AMG71022.1, AMG71023.1, AMG71024.1, AMG71025.1, AMG71026.1, AMG71027.1, AMG71028.1, AMG71029.1, AMG71030.1, AMG71031.1, AMG71032.1, AMG71033.1, AMG71034.1
Viral capsid assembly, and Phage portal protein: AMG71028.1, AMG71029.1, AMG71030.1, AMG71031.1, AMG71032.1, AMG71033.1
Mixed, incl. DNA repair complex, and 3-5 exonuclease: recA, topB, sbcD, AMG70994.1, AMG71444.1, polA
Mixed, incl. Exit from host cell, and D-alanyl-D-alanine carboxypeptidase: AMG71021.1, AMG71022.1, AMG71023.1, AMG71024.1, AMG71025.1
Mixed, incl. Caudovirales tail fibre assembly protein, lambda gpK, and Adhesion of symbiont to host: AMG71012.1, AMG71013.1, AMG72336.1, AMG71014.1, AMG71015.1, AMG71018.1
Mixed, incl. Serine dehydrogenase proteinase, and Phage portal protein, lambda family: AMG69490.1, AMG69491.1, AMG69492.1, AMG69493.1, AMG69494.1
Mixed, incl. D12 class N6 adenine-specific DNA methyltransferase, and Positive regulation of secondary metabolite biosynthetic process: AL531_12145, AMG71038.1, AMG71039.1, AMG71040.1, AMG71041.1, AMG71042.1, AMG72337.1, AMG71043.1, AMG71044.1, AMG71045.1
Mixed, incl. D12 class N6 adenine-specific DNA methyltransferase, and Positive regulation of secondary metabolite biosynthetic process: AL531_12145, AMG71038.1, AMG71039.1, AMG71040.1, AMG71041.1
Mixed, incl. Protein complex oligomerization, and Pfam phage integrase family: AMG71042.1, AMG72337.1, AMG71043.1, AMG71044.1, AMG71045.1
Mostly uncharacterized, incl. Viral life cycle, and Peptidase family S49: AMG70216.1, AMG70218.1, AMG70219.1, AMG70220.1, AMG70221.1, AMG70222.1, AMG70223.1, AMG70226.1, AMG70227.1, AMG70228.1, AMG70229.1, AMG70230.1, AMG70231.1, AMG70232.1, AMG70233.1, AMG70234.1, AMG70235.1, AMG70236.1, AMG72284.1, AMG70237.1, AMG70238.1, AMG70239.1
Mostly uncharacterized, incl. Peptidase family S49, and Phage portal protein, lambda family: AMG70226.1, AMG70230.1, AMG70231.1, AMG70232.1, AMG70233.1, AMG70234.1, AMG70235.1, AMG70236.1, AMG72284.1, AMG70237.1, AMG70238.1, AMG70239.1
Mixed, incl. Peptidase family S49, and Phage portal protein, lambda family: AMG70233.1, AMG70234.1, AMG70236.1, AMG72284.1, AMG70238.1
Mixed, incl. Baseplate J-like protein, and Entry into host: AMG70219.1, AMG70220.1, AMG70221.1, AMG70222.1, AMG70223.1
Mixed, incl. Resolvase, N terminal domain, and DinI-like family: AMG70210.1, AMG70211.1, AMG70212.1, AMG70213.1, AMG70214.1, AMG70215.1
Mixed, incl. Antimicrobial, and DNA methylase: AMG70242.1, AMG70243.1, AMG70244.1, AMG70245.1, AMG70246.1
Mostly uncharacterized, incl. EamA domain, and Basic amino acid transport: AMG69163.1, proX, AMG69165.1, proV, yijE_3, AMG69524.1, AMG69525.1, AMG69526.1, AMG70701.1, AMG70702.1, AMG70703.1, argP, AMG70724.1, argO, AMG70726.1, AMG70727.1
Mixed, incl. EamA domain, and Resolvase, N terminal domain: AMG69163.1, proX, AMG69165.1, proV, yijE_3, AMG69524.1, AMG69525.1, AMG69526.1, AMG70701.1, AMG70702.1, AMG70703.1
Mixed, incl. Modified amino acid transport, and Amine transmembrane transporter activity: AMG69163.1, proX, AMG69165.1, proV, yijE_3
Mixed, incl. Basic amino acid transport, and HTH-type transcriptional regulator ArgP: argP, AMG70724.1, argO, AMG70726.1, AMG70727.1
Mostly uncharacterized, incl. EamA-like transporter family, and Helix-turn-helix: AMG69658.1, AMG69659.1, AMG72267.1, AMG69988.1, AMG69989.1, AMG69990.1, AMG69991.1, AMG69992.1, AMG70584.1, yfcA_1, AMG70586.1, AMG70587.1, AMG71184.1, AMG71308.1, AMG71309.1, AMG71310.1, AMG71689.1, AMG71691.1, AMG71692.1, hdeB
Mostly uncharacterized, incl. Cellular response to pH, and Positive regulation of secretion: AMG72267.1, AMG69988.1, AMG69989.1, AMG69990.1, AMG69991.1, AMG69992.1, AMG71184.1, AMG71689.1, AMG71691.1, AMG71692.1, hdeB
Mixed, incl. Domain of unknown function (DUF4111), and Acetyltransferase (GNAT) domain: AMG69988.1, AMG69989.1, AMG69990.1, AMG69991.1, AMG69992.1
Mixed, incl. Lysozyme inhibitor activity, and Transmembrane protein TauE-like: AMG69658.1, AMG69659.1, AMG70584.1, yfcA_1, AMG70586.1, AMG70587.1
Mixed, incl. impB/mucB/samB family, and Autocatalytic cleavage: dinB, sulA, AMG69457.1, AMG70467.1, AMG70468.1, lexA, AMG72110.1
Mostly uncharacterized, incl. Putative inner membrane exporter, YdcZ , and MOSC domain: AMG69104.1, AMG69105.1, AMG69322.1, AMG69323.1, AMG69324.1, AMG72224.1, AMG69875.1, AMG69936.1, AMG69939.1, AMG70693.1, AMG70694.1, AMG70792.1, AMG70793.1, AMG70998.1, AMG70999.1, AMG71598.1, actP, yjcH, yiiM, AMG71604.1, AMG71674.1, AMG71675.1
Mixed, incl. Putative inner membrane exporter, YdcZ , and Divalent cation transporter: AMG69104.1, AMG69105.1, AMG69322.1, AMG69323.1, AMG69324.1, AMG72224.1, AMG69875.1, AMG69936.1, AMG69939.1, AMG70693.1, AMG70694.1, AMG70792.1, AMG70793.1, AMG70998.1, AMG70999.1, AMG71674.1, AMG71675.1
Mostly uncharacterized, incl. Ketone catabolic process, and Serine/threonine-protein kinase: AMG69104.1, AMG69105.1, AMG69322.1, AMG69323.1, AMG69324.1, AMG69875.1, AMG69936.1, AMG69939.1, AMG70998.1, AMG70999.1, AMG71674.1, AMG71675.1
Mixed, incl. Ketone catabolic process, and Bacterial nucleoid: AMG69104.1, AMG69105.1, AMG69875.1, AMG70998.1, AMG70999.1
Putative inner membrane exporter, YdcZ , and Divalent cation transporter: AMG72224.1, AMG70693.1, AMG70694.1, AMG70792.1, AMG70793.1
Mixed, incl. MOSC domain, and Alcohol transmembrane transporter activity: AMG71598.1, actP, yjcH, yiiM, AMG71604.1
Mixed, incl. Exit from host cell, and Domain of unknown function (DUF4431): AMG69487.1, AMG69488.1, AMG69489.1, AMG69736.1, AMG72247.1
Mostly uncharacterized, incl. Small Multidrug Resistance protein, and Glyoxalase/Bleomycin resistance protein/Dioxygenase superfamily: AMG69214.1, AMG69403.1, AMG69404.1, AMG69405.1, AMG69429.1, AMG69430.1, AMG69431.1, AMG69432.1, AMG69433.1, AMG69435.1, AMG72243.1, AMG69706.1, AMG69707.1, AMG69708.1, AMG72244.1, AMG69709.1, AMG69710.1, AMG72245.1, AMG69711.1, AL531_05295, AMG69801.1, AMG69802.1, AMG72249.1, AMG69840.1, AMG69847.1, AMG69849.1, AMG69850.1, AMG69851.1, mdtJ, mdtI, msrP, msrQ, AMG69985.1, AMG70142.1, emrE_1, AMG70144.1, AMG70145.1, AMG70146.1, AMG70803.1, AMG72320.1, AMG72321.1
Mostly uncharacterized, incl. Glyoxalase/Bleomycin resistance protein/Dioxygenase superfamily, and Primosome complex: AMG69214.1, AMG69403.1, AMG69404.1, AMG69405.1, AMG69429.1, AMG69430.1, AMG69431.1, AMG69432.1, AMG69433.1, AMG69435.1, AMG72243.1, AMG69706.1, AMG69707.1, AMG69708.1, AMG72244.1, AMG69709.1, AMG69710.1, AMG72245.1, AMG69711.1, AL531_05295, AMG69801.1, AMG69802.1, AMG72249.1, AMG69840.1, AMG69847.1, AMG69849.1, AMG69850.1, AMG69851.1, AMG70803.1, AMG72320.1, AMG72321.1
Mixed, incl. Glyoxalase/Bleomycin resistance protein/Dioxygenase superfamily, and Primosome complex: AMG69429.1, AMG69430.1, AMG69431.1, AMG69432.1, AMG69433.1, AMG69435.1, AMG72243.1, AMG69706.1, AMG69707.1, AMG69708.1, AMG72244.1, AMG69709.1, AMG69710.1, AMG72245.1, AMG69711.1, AMG69847.1, AMG69849.1, AMG69850.1, AMG69851.1
